One subsystem of EMBL GEMs Brevundimonas naejangsanensis B1, a genome-scale metabolic model of Brevundimonas naejangsanensis B1: 10 reactions and 1 gene.
The model file names no subsystems; reactions are grouped by the subsystem or pathway that their identifiers have in BiGG, VMH, KEGG or MetaCyc, so a group may be only a fragment of its pathway.

reaction | equation | compartment | EC | gene rule | PMID
FASm220 | 3 H+ + (S)-Methylmalonyl-CoA + 2 NADPH + Arachidic acid => CO2 + CoA + H2O + 2 NADP+ + Methyl behenic acid | cytosol | - | WP_025976932.1 | -
FASm240 | 3 H+ + (S)-Methylmalonyl-CoA + 2 NADPH + Methyl behenic acid => CO2 + CoA + H2O + 2 NADP+ + Dimethyl lignoceric acid | cytosol | - | WP_025976932.1 | -
FASm260 | 3 H+ + (S)-Methylmalonyl-CoA + 2 NADPH + Dimethyl lignoceric acid => CO2 + CoA + H2O + 2 NADP+ + Tri-methyl hexacosanoate | cytosol | - | WP_025976932.1 | -
FASm280 | 3 H+ + (S)-Methylmalonyl-CoA + 2 NADPH + Tri-methyl hexacosanoate => CO2 + CoA + H2O + 2 NADP+ + Tetra-methyl octacosanoate | cytosol | - | WP_025976932.1 | -
PDIMAS | 2 H+ + 2 Tetra-methyl octacosanoate + Phthiocerol A => 2 H2O + Phthiocerol dimycocerosate A (Mtb) | cytosol | - | - | -
GGLUCT2 | 5 L Glutamyl L alanine => L-Alanine + 5-Oxoproline | cytosol | - | - | -
PREPTHS | 14 H+ + 2 Malonyl-CoA + 2 (S)-Methylmalonyl-CoA + 10 NADPH + Eicosanoyl-ACP (n-C20:0) => 2 CO2 + 4 CoA + 5 H2O + 10 NADP+ + Phthiocerol precursor bound ACP | cytosol | - | - | -
PREPHACPH | H2O + Phthiocerol precursor bound ACP => Acyl carrier protein + H+ + Phthiocerol precursor | cytosol | - | - | -
PHTHDLS | H+ + Phthiocerol precursor => CO2 + Phthiodolone | cytosol | - | - | -
PHTHS | S-Adenosyl-L-methionine + NADPH + Phthiodolone => S-Adenosyl-L-homocysteine + NADP+ + Phthiocerol A | cytosol | - | - | -

Subsystem: Membrane Metabolism